Organism: Actinoplanes awajinensis subsp. mycoplanecinus. Proteins placed by automatic annotation (unreviewed entries).

Sub-pathway: L-valine from pyruvate
Step 1 of 4: acetolactate synthase (EC 2.2.1.6). Genes: ADL15_06400 (A0A0X3V728), ADL15_06395 (A0A0X3V8N4)
  2 pyruvate + H(+) = (2S)-2-acetolactate + CO2 [RHEA:25249]
Step 2 of 4: ketol-acid reductoisomerase (NADP(+)) (EC 1.1.1.86); ketol-acid reductoisomerase [NAD(P)(+)] (EC 1.1.1.383). Genes: ilvC (ADL15_06390, A0A0X3V726)
  (2R)-2,3-dihydroxy-3-methylbutanoate + NADP(+) = (2S)-2-acetolactate + NADPH + H(+) [RHEA:22068]
  (2R,3R)-2,3-dihydroxy-3-methylpentanoate + NADP(+) = (S)-2-ethyl-2-hydroxy-3-oxobutanoate + NADPH + H(+) [RHEA:13493]
Step 3 of 4: dihydroxy-acid dehydratase (EC 4.2.1.9). Genes: ilvD (ADL15_06410, A0A0X3V737)
  (2R,3R)-2,3-dihydroxy-3-methylpentanoate = (S)-3-methyl-2-oxopentanoate + H2O [RHEA:27694]
  (2R)-2,3-dihydroxy-3-methylbutanoate = 3-methyl-2-oxobutanoate + H2O [RHEA:24809]
Step 4 of 4: branched-chain-amino-acid transaminase (EC 2.6.1.42). Genes: ADL15_06370 (A0A0X3V871)
  L-leucine + 2-oxoglutarate = 4-methyl-2-oxopentanoate + L-glutamate [RHEA:18321]
  L-isoleucine + 2-oxoglutarate = (S)-3-methyl-2-oxopentanoate + L-glutamate [RHEA:24801]
  L-valine + 2-oxoglutarate = 3-methyl-2-oxobutanoate + L-glutamate [RHEA:24813]

Pathway: L-valine biosynthesis (amino-acid biosynthesis) in Actinoplanes awajinensis subsp. mycoplanecinus.
